miR-382-5p (seed AAGUUGU)
Macaca mulatta, TargetScanHuman 8.0

Members: mml-miR-382-5p GAAGUUGUUCGUGGUGGAUUCG

Method: default predictions from seed matches in 3' UTRs; a lower score predicts stronger repression; sites lie in this species' sequence aligned to the human 3' UTR, and genes are matched by the human symbol

Cumulative weighted context++ score -0.4 or lower (4):
ATP5F1C, GPR176, SFR1, TPST1

Score from -0.4 to -0.2 (18):
SLAIN1, OST4, KMT5A, LMTK3, FOXN2, LOC696638, ARIH2, NDUFA2, METTL21A, HMGN3, SLC26A3, PPP2R1B, HACD1, TOP1, HSPA2, SCYL3, C1orf186, UBE2G1

Score weaker than -0.2, or not scored (192):
FAM204A RPE LRATD2 ARHGEF12 ATP8B1 FBXO28 GM2A AL021546.6 POLA2 TENM3 ZNF280C ZCCHC14 GTF3C6 AAK1 CAB39 ARFGEF1 GALNT13 AFF4 PLEKHO1 ANKS1A HS3ST3B1 GFPT1 LSAMP NR2F2 MYPN
TLCD5 CASKIN1 OTUD7B SKP1 MMP16 NLK NT5DC4 COL8A1 OTUD6B NDC1 TCF7L2 PTGFRN DKFZP761J1410 TSPYL1 SYT1 RUNX1 DGKH SCD TPPP DLX3 NEGR1 IRF2BP2 USP8 PAPOLG KLHL42
EIF3J STX6 RASGRF1 RERG LMX1A CPEB3 TNPO1 ALG10B SGTB HIPK3 KCNQ3 NDFIP2 GPKOW UBN2 FYTTD1 ZNF451 FBN1 FLI1 SLC45A4 SLC16A13 RP11-422N16.3 TMEM135 BTBD3 SMC3 GABPB2
PLOD2 SMARCA5 TET3 CT62 IL1RAPL1 CPSF2 PLCB4 NKX2-5 GPR155 KPNA1 PAPOLA TTC28 GABRB3 XPR1 GATC NFIB NAV3 DDX3X LRP12 SOAT1 CTDSPL2 DCAF12 SLC71A2 HSPD1 PSME3
BACH1 DIMT1 BDNF IKZF3 PTEN MBNL1 MON1B CLPX UBE2H PDPK1 RUNX3 EN2 EPC2 STC1 SAMD5 BACE1 PFKM LIMD2 GPR158 ARID1B EXOC4 SMARCAD1 GGACT SMOC1 PAPLN
SENP6 PLEKHG1 COL1A1 ARPC2 SLC7A1 SH3GLB1 SLC4A4 WDR55 STK35 FAM168B NAALADL2 AGPS YTHDC1 EEF1A1 DYRK2 JAM2 HOXB2 C1RL CLTC LHFPL3 SIK2 NEURL1B HSPBAP1 FAM184B ELAVL4
HNMT AKIRIN1 NKAP NCBP1 NUDT17 PDE5A PLXNC1 YBX1 TMEM26 MXD1 CHDH SHC4 SLCO1A2 TIMM22 SIRPA DICER1 BTBD7 DHX15 GABRA4 YAF2 SLC35A5 MCTS1 LPP SMURF2 VEZF1
CILK1 SAE1 C20orf112 P2RX6 HHIP SRGAP2 SLC17A6 APPBP2 TOR1B NEDD4L RHD GRK5 ZNRF3 SYNC UBTF SLC7A14 SLC30A1
